# Phytohormone action > abscisic acid > perception and signalling > receptor activities > plasma membrane-localized receptor (GTG)

Organism: Ananas comosus
Source: MapMan bin assignment (PLAZA 5.0)

Genes assigned to this bin (1):
- LOC109708207 (GPCR-type G protein COLD1)

Identifier: 11.1.2.1.4
Parent bin: Phytohormone action > abscisic acid > perception and signalling > receptor activities
